Arginine and proline metabolism - Candidatus Parvibacillus calidus
KEGG pathway pcau00330
Organism: Candidatus Parvibacillus calidus (Prokaryotes > Bacteria > Bacteroidota > Parvibacillus)
Derived from the reference map by orthology, which does not show that the pathway is active here.
Only part of this genome's gene assignments is listed here.
Class: Metabolism > Amino acid metabolism

Proline metabolism (module M00972, complete in this genome)
1. L-Ornithine <=> L-Glutamate 5-semialdehyde. L-Ornithine + 2-Oxoglutarate <=> L-Glutamate 5-semialdehyde + L-Glutamate (R00667, EC 2.6.1.13). Catalysed by ornithine--oxo-acid transaminase: rocD (HWD63_09990).
2. L-Glutamate 5-semialdehyde <=> (S)-1-Pyrroline-5-carboxylate. L-Glutamate 5-semialdehyde <=> (S)-1-Pyrroline-5-carboxylate + H2O (R03314). Non-enzymatic.
3. (S)-1-Pyrroline-5-carboxylate <=> L-Proline. L-Proline + NAD+ <=> (S)-1-Pyrroline-5-carboxylate + NADH + H+ (R01248, EC 1.5.1.2). Catalysed by pyrroline-5-carboxylate reductase: proC (HWD63_07915). Alternatively: L-Proline + NADP+ <=> (S)-1-Pyrroline-5-carboxylate + NADPH + H+ (R01251, EC 1.5.1.2). Catalysed by pyrroline-5-carboxylate reductase: proC.
4. L-Proline => (S)-1-Pyrroline-5-carboxylate. Reaction R01253.

Further reactions
L-Glutamate 5-semialdehyde => L-Glutamate. L-Glutamate 5-semialdehyde + NADP+ + H2O <=> L-Glutamate + NADPH + H+ (R13148, EC 1.2.1.88). Catalysed by 1-pyrroline-5-carboxylate dehydrogenase: pruA (HWD63_11140).
4-Guanidinobutanamide => 4-Guanidinobutanoate. 4-Guanidinobutanamide + H2O <=> 4-Guanidinobutanoate + Ammonia (R03180, EC 3.5.1.4). Catalysed by amidase: HWD63_14505.
N1-[(S)-3-amino-3-carboxypropyl]agmatine => N1-(3-Aminopropyl)agmatine. N1-[(S)-3-amino-3-carboxypropyl]agmatine <=> N1-(3-Aminopropyl)agmatine + CO2 (R13284, EC 4.1.1.127). Catalysed by carboxyaminopropylagmatine decarboxylase: nspC (HWD63_09705).
L-Glutamate 5-semialdehyde => L-Glutamate. L-Glutamate 5-semialdehyde + NAD+ + H2O <=> L-Glutamate + NADH + H+ (R00245, EC 1.2.1.88). Catalysed by 1-pyrroline-5-carboxylate dehydrogenase: pruA.
(S)-1-Pyrroline-5-carboxylate => L-Glutamate. (S)-1-Pyrroline-5-carboxylate + NAD+ + 2 H2O <=> L-Glutamate + NADH + H+ (R00707, EC 1.2.1.88). Catalysed by 1-pyrroline-5-carboxylate dehydrogenase: pruA.
L-1-Pyrroline-3-hydroxy-5-carboxylate => Hydroxyproline. Hydroxyproline + NAD+ <=> L-1-Pyrroline-3-hydroxy-5-carboxylate + NADH + H+ (R03291, EC 1.5.1.2). Catalysed by pyrroline-5-carboxylate reductase: proC.
L-1-Pyrroline-3-hydroxy-5-carboxylate => Hydroxyproline. Hydroxyproline + NADP+ <=> L-1-Pyrroline-3-hydroxy-5-carboxylate + NADPH + H+ (R03293, EC 1.5.1.2). Catalysed by pyrroline-5-carboxylate reductase: proC.
L-4-Hydroxyglutamate semialdehyde => L-erythro-4-Hydroxyglutamate. L-erythro-4-Hydroxyglutamate + NADH + H+ <=> L-4-Hydroxyglutamate semialdehyde + NAD+ + H2O (R05051, EC 1.2.1.88). Catalysed by 1-pyrroline-5-carboxylate dehydrogenase: pruA.
L-1-Pyrroline-3-hydroxy-5-carboxylate => L-erythro-4-Hydroxyglutamate. L-1-Pyrroline-3-hydroxy-5-carboxylate + NAD+ + 2 H2O <=> L-erythro-4-Hydroxyglutamate + NADH + H+ (R04444, EC 1.2.1.88). Catalysed by 1-pyrroline-5-carboxylate dehydrogenase: pruA.
L-1-Pyrroline-3-hydroxy-5-carboxylate => L-erythro-4-Hydroxyglutamate. L-1-Pyrroline-3-hydroxy-5-carboxylate + NADP+ + 2 H2O <=> L-erythro-4-Hydroxyglutamate + NADPH + H+ (R04445, EC 1.2.1.88). Catalysed by 1-pyrroline-5-carboxylate dehydrogenase: pruA.

Modules complete in this genome
Proline metabolism (M00972)
